One subsystem of AGORA2 Paludibacter jiangxiensis NM7, a genome-scale metabolic model of Paludibacter jiangxiensis NM7, version 2.01: 11 reactions and 16 genes.
Reactions are grouped by the subsystem they have in other AGORA2 strains.

- cellobiose + H2O -> 2 D-glucose in the cytoplasm. 1,4-beta-D-Glucan glucohydrolase (EC 3.2.1.21), encoded by PJIAN_RS05770 or PJIAN_RS10095 or PJIAN_RS07475 or PJIAN_RS07480 or PJIAN_RS01630 or PJIAN_RS11240 or PJIAN_RS10085 or PJIAN_RS00645 or PJIAN_RS09400.
- H2O + alpha-Methyl-D-glucoside <-> D-glucose + methanol in the cytoplasm. beta-glucosidase (methyl-alpha-D-glucoside) (EC 3.2.1.21), encoded by PJIAN_RS09400 or PJIAN_RS00645 or PJIAN_RS10085 or PJIAN_RS11240 or PJIAN_RS01630 or PJIAN_RS07480 or PJIAN_RS07475 or PJIAN_RS10095 or PJIAN_RS05770.
- H2O + beta-Methylglucoside <-> D-glucose + methanol in the cytoplasm. beta-glucosidase (EC 3.2.1.21), encoded by PJIAN_RS00645 or PJIAN_RS09400 or PJIAN_RS10095 or PJIAN_RS07475 or PJIAN_RS07480 or PJIAN_RS10085 or PJIAN_RS11240 or PJIAN_RS01630 or PJIAN_RS05770.
- Glycogen + phosphate -> D-Glucose 1-phosphate in the cytoplasm. glycogen phosphorylase, encoded by PJIAN_RS00175.
- Trehalose <-> Maltose in the cytoplasm. maltose trehalose isomerase (EC 5.4.99.16), encoded by PJIAN_RS14055.
- Maltose + maltotriose -> D-glucose + Maltotetraose in the cytoplasm. Amylomaltase (maltotriose) (EC 2.4.1.25), encoded by PJIAN_RS11390.
- Maltose + Maltotetraose -> D-glucose + maltopentaose in the cytoplasm. Amylomaltase (maltotetraose) (EC 2.4.1.25), encoded by PJIAN_RS11390.
- Maltose + maltopentaose -> D-glucose + Maltohexaose in the cytoplasm. Amylomaltase (maltopentaose) (EC 2.4.1.25), encoded by PJIAN_RS11390.
- Maltose + Maltohexaose -> D-glucose + maltoheptaose in the cytoplasm. Amylomaltase (maltohexaose) (EC 2.4.1.25), encoded by PJIAN_RS11390.
- H2O + Maltose -> 2 D-glucose in the cytoplasm. Alpha-Glucosidase (EC 3.2.1.20), encoded by PJIAN_RS10125 or PJIAN_RS07495 or PJIAN_RS10090.
- H2O + Trehalose -> 2 D-glucose in the cytoplasm. Alpha, Alpha-Trehalase (EC 3.2.1.28), encoded by PJIAN_RS14020 or PJIAN_RS14020.

Subsystem: Starch and sucrose metabolism